Phosphatidylinositol phosphate biosynthesis in Anas platyrhynchos

Class: Phospholipid metabolism. Proteins placed by automatic annotation (unreviewed entries).

Member: phosphatidylinositol-4,5-bisphosphate 3-kinase (EC 2.7.1.153); non-specific serine/threonine protein kinase (EC 2.7.11.1); phosphatidylinositol 3-kinase (EC 2.7.1.137). Genes: Anapl_03222 (R0LBG6)
  a 1,2-diacyl-sn-glycero-3-phospho-(1D-myo-inositol-4,5-bisphosphate) + ATP = a 1,2-diacyl-sn-glycero-3-phospho-(1D-myo-inositol-3,4,5-trisphosphate) + ADP + H(+) [RHEA:21292]
  L-seryl-[protein] + ATP = O-phospho-L-seryl-[protein] + ADP + H(+) [RHEA:17989]
  a 1,2-diacyl-sn-glycero-3-phospho-(1D-myo-inositol) + ATP = a 1,2-diacyl-sn-glycero-3-phospho-(1D-myo-inositol-3-phosphate) + ADP + H(+) [RHEA:12709]
  1-octadecanoyl-2-(5Z,8Z,11Z,14Z)-eicosatetraenoyl-sn-glycero-3-phospho-1D-myo-inositol 4,5-bisphosphate + ATP = 1-octadecanoyl-2-(5Z,8Z,11Z,14Z-eicosatetraenoyl)-sn-glycero-3-phospho-(1D-myo-inositol 3,4,5-triphosphate) + ADP + H(+) [RHEA:43396]
  1,2-dioctanoyl-sn-glycero-3-phospho-(1D-myo-inositol-4,5-bisphosphate) + ATP = 1,2-dioctanoyl-sn-glycero-3-phospho-(1D-myo-inositol-3,4,5-trisphosphate) + ADP + H(+) [RHEA:55632]
Member: phosphatidylinositol-4,5-bisphosphate 3-kinase (EC 2.7.1.153); non-specific serine/threonine protein kinase (EC 2.7.11.1). Genes: Anapl_07777 (R0JDE3)
  a 1,2-diacyl-sn-glycero-3-phospho-(1D-myo-inositol-4,5-bisphosphate) + ATP = a 1,2-diacyl-sn-glycero-3-phospho-(1D-myo-inositol-3,4,5-trisphosphate) + ADP + H(+) [RHEA:21292]
  L-seryl-[protein] + ATP = O-phospho-L-seryl-[protein] + ADP + H(+) [RHEA:17989]
  1-octadecanoyl-2-(5Z,8Z,11Z,14Z)-eicosatetraenoyl-sn-glycero-3-phospho-1D-myo-inositol 4,5-bisphosphate + ATP = 1-octadecanoyl-2-(5Z,8Z,11Z,14Z-eicosatetraenoyl)-sn-glycero-3-phospho-(1D-myo-inositol 3,4,5-triphosphate) + ADP + H(+) [RHEA:43396]
